A KEGG organism pathway
Organism: Mustela lutreola (European mink) (Eukaryotes > Animals > Mammals > Carnivora)
The steps and any description are KEGG's general ones. This genome's genes are matched to them by orthology.

## Interactions and regulation (reference wiring, genes placed by orthology)
Key: -> activation, -| inhibition, => induced expression, =| repressed expression, --- binding, -+- dissociation, ..> indirect effect, -/- lost interaction, ... state change.
Calcium cation -> PRKCA/PRKCB/PRKCG
Acetylcholine -> CHRM2; CHRM4; CHRNA7; CHRM1/CHRM3/CHRM5; CHRM5; CHRM3; CHRM1; CHRNA7 group (CHRNA7, CHRNA4, CHRNB2, CHRNA3, CHRNB4, CHRNA6)
CHRM2 -> GNAI3 group (GNAI3, GNAI2, GNAI1, GNAO1, GNB1, GNB2, GNB3, GNB4, GNB5, GNG2, GNG3, GNG4, GNG5, GNG7, GNG8, GNG10, GNG11, GNG14, GNG13, GNGT1, GNGT2, 131828138 [GNG5], 131838003 [GNG12])
GNAI3 group -| CACNA1A/CACNA1B
CHRM4 -> GNAI3 group
CHRM1 -> GNAQ/GNA11
GNAQ/GNA11 -> PLCB1 group (PLCB1, PLCB4, PLCB3, PLCB2)
PLCB1 group -> D-myo-Inositol 1,4,5-trisphosphate; Diacylglycerol
Diacylglycerol -> PRKCA/PRKCB/PRKCG
D-myo-Inositol 1,4,5-trisphosphate -> ITPR1/ITPR2/ITPR3
CHRM3 -> GNAQ/GNA11
CHRM5 -> GNAQ/GNA11
GNAI3 group -> KCNJ3/KCNJ6; PIK3CG/PIK3R5/PIK3R6
GNAI3 group -| ADCY1 group (ADCY1, ADCY2, ADCY3, ADCY4, ADCY5, ADCY6, ADCY7, ADCY8, ADCY9)
PIK3CG/PIK3R5/PIK3R6 -> HRAS group (HRAS, KRAS, NRAS, 131810524 [NRAS]) (indirect effect)
HRAS group -> MAP2K1 (indirect effect)
MAP2K1 -> MAPK1/MAPK3 (phosphorylation)
MAPK1/MAPK3 -> FOS
ADCY1 group -> 3',5'-Cyclic AMP
3',5'-Cyclic AMP -> PRKACB/PRKACA
PRKACB/PRKACA -> Sodium cation/Calcium cation
PRKACB/PRKACA -> ADCY1 group
PRKACB/PRKACA -> MAPK1/MAPK3 (indirect effect)
Sodium cation/Calcium cation -> CAMK2G group (CAMK2G, CAMK2D, CAMK2B, CAMK2A, CAMK4); FYN
FYN -> PIK3CD group (PIK3CD, PIK3CB, PIK3CA, PIK3R3, PIK3R2, PIK3R1)
PIK3CD group -> AKT3/AKT2/AKT1 (phosphorylation)
AKT3/AKT2/AKT1 -> BCL2
CAMK2G group -> MAPK1/MAPK3 (indirect effect)
MAPK1/MAPK3 -> CREB1 group (CREB1, ATF4, CREB3L1, CREB3, CREB3L4, CREB3L3, CREB3L2, CREB5, 131818296 [ATF4]) (indirect effect)
CHRNA7 group -> JAK2
JAK2 -> PIK3CD group

## Genes
CHAT (131830310): choline O-acetyltransferase [K00623; EC 2.3.1.6]
PIK3CD (131809015): phosphatidylinositol 4,5-bisphosphate 3-kinase catalytic subunit delta isoform isoform X1 [K00922; EC 2.7.1.153]
PIK3CB (131824589): phosphatidylinositol 4,5-bisphosphate 3-kinase catalytic subunit beta isoform isoform X1 [K00922; EC 2.7.1.153]
PIK3CA (131824847): phosphatidylinositol 4,5-bisphosphate 3-kinase catalytic subunit alpha isoform [K00922; EC 2.7.1.153]
ACHE (131820080): acetylcholinesterase isoform X1 [K01049; EC 3.1.1.7]
BCL2 (131811845): apoptosis regulator Bcl-2 isoform X1 [K02161]
PIK3R3 (131810162): phosphatidylinositol 3-kinase regulatory subunit gamma isoform X1 [K02649]
PIK3R2 (131823754): phosphatidylinositol 3-kinase regulatory subunit beta [K02649]
PIK3R1 (131832309): phosphatidylinositol 3-kinase regulatory subunit alpha isoform X1 [K02649]
PRKCA (131815964): protein kinase C alpha type [K02677; EC 2.7.11.13]
HRAS (131818337): GTPase HRas isoform X1 [K02833]
CHRM1 (131814284): muscarinic acetylcholine receptor M1 [K04129]
CHRM2 (131829812): muscarinic acetylcholine receptor M2 isoform X1 [K04130]
CHRM3 (131829017): muscarinic acetylcholine receptor M3 [K04131]
CHRM4 (131812024): muscarinic acetylcholine receptor M4 [K04132]
CHRM5 (131836062): muscarinic acetylcholine receptor M5 [K04133]
CACNA1A (131823608): voltage-dependent P/Q-type calcium channel subunit alpha-1A isoform X1 [K04344]
PRKACB (131808844): cAMP-dependent protein kinase catalytic subunit beta isoform X1 [K04345; EC 2.7.11.11]
PRKACA (131823635): cAMP-dependent protein kinase catalytic subunit alpha isoform X1 [K04345; EC 2.7.11.11]
GNG14 (131823580): putative guanine nucleotide-binding protein G(I)/G(S)/G(O) subunit gamma-14 [K04347]
131838003: guanine nucleotide-binding protein G(I)/G(S)/G(O) subunit gamma-12-like [K04347]
MAP2K1 (131835957): dual specificity mitogen-activated protein kinase kinase 1 isoform X1 [K04368; EC 2.7.12.2]
MAPK1 (131811758): mitogen-activated protein kinase 1 [K04371; EC 2.7.11.24]
MAPK3 (131820131): mitogen-activated protein kinase 3 [K04371; EC 2.7.11.24]
131818296: cyclic AMP-dependent transcription factor ATF-4-like [K04374]
ATF4 (131839499): cyclic AMP-dependent transcription factor ATF-4 [K04374]
FOS (131836857): protein c-Fos [K04379]
JAK2 (131813137): tyrosine-protein kinase JAK2 [K04447; EC 2.7.10.2]
AKT3 (131815063): RAC-gamma serine/threonine-protein kinase isoform X1 [K04456; EC 2.7.11.1]
AKT2 (131817507): RAC-beta serine/threonine-protein kinase isoform X1 [K04456; EC 2.7.11.1]
AKT1 (131837056): RAC-alpha serine/threonine-protein kinase [K04456; EC 2.7.11.1]
CAMK2G (131828816): calcium/calmodulin-dependent protein kinase type II subunit gamma isoform X1 [K04515; EC 2.7.11.17]
CAMK2D (131828862): calcium/calmodulin-dependent protein kinase type II subunit delta isoform X1 [K04515; EC 2.7.11.17]
CAMK2B (131829200): calcium/calmodulin-dependent protein kinase type II subunit beta isoform X1 [K04515; EC 2.7.11.17]
CAMK2A (131831765): calcium/calmodulin-dependent protein kinase type II subunit alpha isoform X1 [K04515; EC 2.7.11.17]
GNAO1 (131818465): guanine nucleotide-binding protein G(o) subunit alpha isoform X1 [K04534]
GNB1 (131808851): guanine nucleotide-binding protein G(I)/G(S)/G(T) subunit beta-1 [K04536]
GNB2 (131819170): guanine nucleotide-binding protein G(I)/G(S)/G(T) subunit beta-2 [K04537]
GNB4 (131824844): guanine nucleotide-binding protein subunit beta-4 [K04538]
GNB5 (131836300): guanine nucleotide-binding protein subunit beta-5 isoform X1 [K04539]
GNG3 (131814104): guanine nucleotide-binding protein G(I)/G(S)/G(O) subunit gamma-3 [K04540]
GNG4 (131829051): guanine nucleotide-binding protein G(I)/G(S)/G(O) subunit gamma-4 [K04541]
GNG5 (131810292): guanine nucleotide-binding protein G(I)/G(S)/G(O) subunit gamma-5 [K04542]
131828138: guanine nucleotide-binding protein G(I)/G(S)/G(O) subunit gamma-5-like [K04542]
GNG7 (131823267): guanine nucleotide-binding protein G(I)/G(S)/G(O) subunit gamma-7 [K04543]
GNG8 (131818745): guanine nucleotide-binding protein G(I)/G(S)/G(O) subunit gamma-8 [K04544]
GNG10 (131812092): guanine nucleotide-binding protein G(I)/G(S)/G(O) subunit gamma-10 [K04545]
GNG11 (131829388): guanine nucleotide-binding protein G(I)/G(S)/G(O) subunit gamma-11 [K04546]
GNG13 (131820002): guanine nucleotide-binding protein G(I)/G(S)/G(O) subunit gamma-13 [K04547]
GNGT1 (131829387): guanine nucleotide-binding protein G(T) subunit gamma-T1 [K04548]
GNGT2 (131815902): guanine nucleotide-binding protein G(I)/G(S)/G(O) subunit gamma-T2 [K04549]
GNAI3 (131810079): guanine nucleotide-binding protein G(i) subunit alpha-3 [K04630]
GNAI2 (131823969): guanine nucleotide-binding protein G(i) subunit alpha-2 [K04630]
GNAI1 (131829305): guanine nucleotide-binding protein G(i) subunit alpha-1 isoform X1 [K04630]
GNAQ (131812467): guanine nucleotide-binding protein G(q) subunit alpha [K04634]
GNA11 (131823276): guanine nucleotide-binding protein subunit alpha-11 [K04635]
CHRNA3 (131835467): neuronal acetylcholine receptor subunit alpha-3 [K04805]
CHRNA4 (131808112): neuronal acetylcholine receptor subunit alpha-4 [K04806]
CHRNA6 (131820599): neuronal acetylcholine receptor subunit alpha-6 [K04808]
CHRNA7 (131835715): neuronal acetylcholine receptor subunit alpha-7 [K04809]
CHRNB2 (131815091): neuronal acetylcholine receptor subunit beta-2 [K04813]
CHRNB4 (131835466): neuronal acetylcholine receptor subunit beta-4 [K04815]
CACNA1B (131812571): voltage-dependent N-type calcium channel subunit alpha-1B isoform X1 [K04849]
CACNA1C (131838359): voltage-dependent L-type calcium channel subunit alpha-1C isoform X1 [K04850]
CACNA1D (131824037): voltage-dependent L-type calcium channel subunit alpha-1D isoform X1 [K04851]
CACNA1F (131821118): voltage-dependent L-type calcium channel subunit alpha-1F isoform X1 [K04853]
CACNA1S (131814910): voltage-dependent L-type calcium channel subunit alpha-1S isoform X1 [K04857]
KCNQ1 (131817508): potassium voltage-gated channel subfamily KQT member 1 isoform X1 [K04926]
KCNQ2 (131807635): potassium voltage-gated channel KQT-like subfamily member 2 [K04927]
KCNQ3 (131826392): potassium voltage-gated channel KQT-like subfamily member 3 [K04928]
KCNQ4 (131809224): potassium voltage-gated channel KQT-like subfamily member 4 [K04929]
KCNQ5 (131834173): potassium voltage-gated channel KQT-like subfamily member 5 [K04930]
ITPR1 (131824160): inositol 1,4,5-trisphosphate receptor type 1 isoform X1 [K04958]
ITPR2 (131838936): inositol 1,4,5-trisphosphate receptor type 2 [K04959]
ITPR3 (131834230): inositol 1,4,5-trisphosphate receptor type 3 isoform X1 [K04960]
KCNJ2 (131816165): potassium inwardly-rectifying channel subfamily J member 2 [K04996]
KCNJ3 (131827207): G protein-activated inward rectifier potassium channel 1 isoform X1 [K04997]
KCNJ6 (131825372): G protein-activated inward rectifier potassium channel 2 [K05000]
131816281: potassium inwardly-rectifying channel subfamily J member 12/18 [K05005]
KCNJ14 (131817986): potassium inwardly-rectifying channel subfamily J member 14 [K05007]
FYN (131833494): tyrosine-protein kinase Fyn isoform X1 [K05703; EC 2.7.10.2]
PLCB1 (131808069): 1-phosphatidylinositol 4,5-bisphosphate phosphodiesterase beta-1 isoform X1 [K05858; EC 3.1.4.11]
PLCB4 (131808080): 1-phosphatidylinositol 4,5-bisphosphate phosphodiesterase beta-4 isoform X1 [K05858; EC 3.1.4.11]
PLCB3 (131814631): 1-phosphatidylinositol 4,5-bisphosphate phosphodiesterase beta-3 [K05858; EC 3.1.4.11]
PLCB2 (131836105): 1-phosphatidylinositol 4,5-bisphosphate phosphodiesterase beta-2 isoform X1 [K05858; EC 3.1.4.11]
CAMK4 (131832524): calcium/calmodulin-dependent protein kinase type IV isoform X1 [K05869; EC 2.7.11.17]
CREB1 (131827517): cyclic AMP-responsive element-binding protein 1 isoform X1 [K05870]
GNB3 (131838470): guanine nucleotide-binding protein G(I)/G(S)/G(T) subunit beta-3 [K07825]
GNG2 (131836560): guanine nucleotide-binding protein G(I)/G(S)/G(O) subunit gamma-2 [K07826]
KRAS (131838926): GTPase KRas isoform X1 [K07827]
NRAS (131810307): GTPase NRas isoform X1 [K07828]
131810524: LOW QUALITY PROTEIN: GTPase NRas-like [K07828]
ADCY1 (131829179): adenylate cyclase type 1 isoform X1 [K08041; EC 4.6.1.1]
ADCY2 (131831568): adenylate cyclase type 2 isoform X1 [K08042; EC 4.6.1.1]
ADCY3 (131807291): adenylate cyclase type 3 isoform X1 [K08043; EC 4.6.1.1]
ADCY4 (131836404): adenylate cyclase type 4 isoform X1 [K08044; EC 4.6.1.1]
ADCY5 (131824632): adenylate cyclase type 5 isoform X1 [K08045; EC 4.6.1.1]
ADCY6 (131838820): adenylate cyclase type 6 [K08046; EC 4.6.1.1]
ADCY7 (131818734): adenylate cyclase type 7 isoform X1 [K08047; EC 4.6.1.1]
ADCY8 (131826395): adenylate cyclase type 8 isoform X1 [K08048; EC 4.6.1.1]
ADCY9 (131819927): adenylate cyclase type 9 [K08049; EC 4.6.1.1]
CREB5 (131829554): cyclic AMP-responsive element-binding protein 5 isoform X1 [K09047]
CREB3L1 (131811907): cyclic AMP-responsive element-binding protein 3-like protein 1 [K09048]
CREB3 (131812775): cyclic AMP-responsive element-binding protein 3 isoform X1 [K09048]
CREB3L4 (131814622): cyclic AMP-responsive element-binding protein 3-like protein 4 isoform X1 [K09048]
CREB3L3 (131823313): cyclic AMP-responsive element-binding protein 3-like protein 3 [K09048]
CREB3L2 (131829815): cyclic AMP-responsive element-binding protein 3-like protein 2 isoform X1 [K09048]
SLC5A7 (131808310): solute carrier family 5 (high affinity choline transporter), member 7 [K14387]
SLC18A3 (131830311): MFS transporter, DHA1 family, solute carrier family 18 (vesicular acetylcholine transporter), member A3 [K14636]
PRKCB (131819600): protein kinase C beta type isoform X1 [K19662; EC 2.7.11.13]
PRKCG (131818861): protein kinase C gamma type [K19663; EC 2.7.11.13]
PIK3CG (131829247): phosphatidylinositol 4,5-bisphosphate 3-kinase catalytic subunit gamma isoform isoform X1 [K21289; EC 2.7.1.153]
PIK3R5 (131815847): phosphoinositide 3-kinase regulatory subunit 5 isoform X1 [K21290]
PIK3R6 (131816268): phosphoinositide 3-kinase regulatory subunit 6 isoform X1 [K21290]

Name of this pathway: Cholinergic synapse - Mustela lutreola (European mink)
KEGG pathway mlk04725
Class: Organismal Systems > Nervous system
